# Pinene, camphor and geraniol degradation - Microcella humidisoli
KEGG pathway mhum00907
Organism: Microcella humidisoli (Prokaryotes > Bacteria > Actinomycetota > Microcella)
The steps and any description are KEGG's general ones. This genome's genes are matched to them by orthology.
Class: Metabolism > Metabolism of terpenoids and polyketides

Reactions:
- 7-Methyl-3-oxo-6-octenoyl-CoA => 5-Methylhex-4-enoyl-CoA. 7-Methyl-3-oxo-6-octenoyl-CoA + CoA <=> 5-Methylhex-4-enoyl-CoA + Acetyl-CoA (R08091, EC 2.3.1.16). Catalysed by acetyl-CoA acyltransferase: NNL39_12230.
- 5-Methyl-3-oxo-4-hexenoyl-CoA => 3-Methylcrotonyl-CoA. 5-Methyl-3-oxo-4-hexenoyl-CoA + CoA <=> 3-Methylcrotonyl-CoA + Acetyl-CoA (R08095, EC 2.3.1.16). Catalysed by acetyl-CoA acyltransferase: NNL39_12230.
